Organism: Acinetobacter brisouii CIP 110357. Proteins placed by automatic annotation (unreviewed entries).

Sub-pathway: menaquinol from 1,4-dihydroxy-2-naphthoate
Step 2 of 2: demethylmenaquinone methyltransferase (EC 2.1.1.163); 2-methoxy-6-polyprenyl-1,4-benzoquinol methylase (EC 2.1.1.201). Genes: ubiE (P255_00186, V2VZ84)
  a 2-demethylmenaquinol + S-adenosyl-L-methionine = a menaquinol + S-adenosyl-L-homocysteine + H(+) [RHEA:42640]
  a 2-methoxy-6-(all-trans-polyprenyl)benzene-1,4-diol + S-adenosyl-L-methionine = a 5-methoxy-2-methyl-3-(all-trans-polyprenyl)benzene-1,4-diol + S-adenosyl-L-homocysteine + H(+) [RHEA:28286]

Pathway: menaquinone biosynthesis (quinol/quinone metabolism) in Acinetobacter brisouii CIP 110357.
